Organism: Thalassococcus S3, genome GCF_004216475.1 (Alphaproteobacteria); 2 of 2 orthologous groups of one pathway present.

- AdhE, Succinate-semialdehyde dehydrogenase (COG1012; EC 1.2.1.16): CFI11_RS01425 (WP_130402346.1, 677 aa), CFI11_RS01610 (WP_130402414.1, 504 aa), CFI11_RS13450 (WP_130406775.1, 499 aa), CFI11_RS16720 (WP_130407957.1, 485 aa), CFI11_RS18280 (WP_130408529.1, 491 aa), CFI11_RS19085 (WP_130408818.1, 473 aa), CFI11_RS19685 (WP_130409022.1, 482 aa), CFI11_RS19890 (WP_130410095.1, 506 aa), CFI11_RS21255 (WP_130409491.1, 779 aa), CFI11_RS21365 (WP_130409512.1, 479 aa), CFI11_RS23490 (WP_130410157.1, 483 aa)
- PutA, Proline dehydrogenase (COG0506; EC 1.5.5.2): CFI11_RS07890 (WP_130404742.1, 1137 aa), CFI11_RS09270 (WP_130405236.1, 318 aa)

Pathway or system: Proline degradation.
